Organism: Aquisphaera giovannonii. Proteins placed by automatic annotation (unreviewed entries).

Member: UDP-N-acetylmuramate dehydrogenase (EC 1.3.1.98). Genes: murB (OJF2_15520, A0A5B9VXE9)
  UDP-N-acetyl-alpha-D-muramate + NADP(+) = UDP-N-acetyl-3-O-(1-carboxyvinyl)-alpha-D-glucosamine + NADPH + H(+) [RHEA:12248]

Pathway: peptidoglycan biosynthesis (cell wall biogenesis) in Aquisphaera giovannonii.
